Methane metabolism - Halobacillus amylolyticus
KEGG pathway hamy00680
Organism: Halobacillus amylolyticus (Prokaryotes > Bacteria > Bacilli > Halobacillus)
Genes are placed on KEGG's reference pathway by orthology. The organism may not use every step.
Class: Metabolism > Energy metabolism

[Serine biosynthesis, glycerate-3P => serine (module M00020, partly present)]
1) 3-Phospho-D-glycerate => 3-Phosphonooxypyruvate. 3-Phospho-D-glycerate + NAD+ <=> 3-Phosphonooxypyruvate + NADH + H+ (R01513, EC 1.1.1.95). Catalysed by D-3-phosphoglycerate dehydrogenase / 2-oxoglutarate reductase: MUO15_06295, serA (MUO15_14245).
2) 3-Phosphonooxypyruvate => O-Phospho-L-serine. O-Phospho-L-serine + 2-Oxoglutarate <=> 3-Phosphonooxypyruvate + L-Glutamate (R04173, EC 2.6.1.52). Catalysed by phosphoserine aminotransferase: serC (MUO15_06300).
3) O-Phospho-L-serine => L-Serine. Reaction R00582. No gene is listed for this step.

[Formaldehyde assimilation, ribulose monophosphate pathway (module M00345, partly present)]
1) D-Ribulose 5-phosphate + Formaldehyde => D-arabino-Hex-3-ulose 6-phosphate. Reaction R05338. No gene is listed for this step.
2) D-arabino-Hex-3-ulose 6-phosphate => D-Fructose 6-phosphate. Reaction R05339. No gene is listed for this step.
3) D-Fructose 6-phosphate => D-Fructose 1,6-bisphosphate. ATP + D-Fructose 6-phosphate <=> ADP + D-Fructose 1,6-bisphosphate (R00756, EC 2.7.1.11). Catalysed by 6-phosphofructokinase 1: pfkA (MUO15_20740).
4) D-Fructose 1,6-bisphosphate <=> D-Glyceraldehyde 3-phosphate. D-Fructose 1,6-bisphosphate <=> Glycerone phosphate + D-Glyceraldehyde 3-phosphate (R01068, EC 4.1.2.13). Catalysed by fructose-bisphosphate aldolase, class I: MUO15_10985; fructose-bisphosphate aldolase, class II: fba (MUO15_16780).

[Further reactions]
* Glycine => L-Serine. 5,10-Methylenetetrahydrofolate + Glycine + H2O <=> Tetrahydrofolate + L-Serine (R00945, EC 2.1.2.1). Catalysed by glycine hydroxymethyltransferase: MUO15_16875.
* 2-Phospho-D-glycerate <=> Phosphoenolpyruvate. 2-Phospho-D-glycerate <=> Phosphoenolpyruvate + H2O (R00658, EC 4.2.1.11). Catalysed by enolase 1/2/3: eno (MUO15_19580).
* Phosphoenolpyruvate => Oxaloacetate. Orthophosphate + Oxaloacetate <=> H2O + Phosphoenolpyruvate + CO2 (R00345, EC 4.1.1.31). Catalysed by phosphoenolpyruvate carboxylase: ppc (MUO15_10140).
* Oxaloacetate => (S)-Malate. (S)-Malate + NAD+ <=> Oxaloacetate + NADH + H+ (R00342, EC 1.1.1.37). Catalysed by malate dehydrogenase: mdh (MUO15_20770).
* Acetate <=> Acetyl phosphate. ATP + Acetate <=> ADP + Acetyl phosphate (R00315, EC 2.7.2.1). Catalysed by acetate kinase: MUO15_20625.
* Acetyl phosphate <=> Acetyl-CoA. Acetyl-CoA + Orthophosphate <=> CoA + Acetyl phosphate (R00230, EC 2.3.1.8). Catalysed by phosphate acetyltransferase: pta (MUO15_16540).
* Acetate <=> Acetyl-CoA. ATP + Acetate + CoA <=> AMP + Diphosphate + Acetyl-CoA (R00235, EC 6.2.1.1). Catalysed by acetyl-CoA synthetase: MUO15_03410, MUO15_08090, acsA (MUO15_12025).
* (2R)-O-Phospho-3-sulfolactate => (2R)-3-Sulfolactate. (2R)-O-Phospho-3-sulfolactate + H2O <=> (2R)-3-Sulfolactate + Orthophosphate (R05789, EC 3.1.3.71). Catalysed by 2-phosphosulfolactate phosphatase: MUO15_08320.
* (2R)-3-Sulfolactate => 3-Sulfopyruvate. (2R)-3-Sulfolactate + NAD+ <=> 3-Sulfopyruvate + NADH + H+ (R07136, EC 1.1.1.37). Catalysed by malate dehydrogenase: mdh.
* D-Fructose 1,6-bisphosphate => D-Fructose 6-phosphate. D-Fructose 1,6-bisphosphate + H2O <=> D-Fructose 6-phosphate + Orthophosphate (R00762, EC 3.1.3.11). Catalysed by fructose-1,6-bisphosphatase II: glpX (MUO15_16800), glpX (MUO15_20030).
* L-Serine => 5,10-Methylenetetrahydromethanopterin. L-Serine + 5,6,7,8-Tetrahydromethanopterin <=> 5,10-Methylenetetrahydromethanopterin + Glycine + H2O (R09099, EC 2.1.2.1). Catalysed by glycine hydroxymethyltransferase: MUO15_16875.
* 2-Phospho-D-glycerate <=> 3-Phospho-D-glycerate (R01518, EC 5.4.2.11, 5.4.2.12). Catalysed by 2,3-bisphosphoglycerate-dependent phosphoglycerate mutase: MUO15_03150; 2,3-bisphosphoglycerate-independent phosphoglycerate mutase: gpmI (MUO15_19575).
* Formate => CO2. Formate + NAD+ <=> H+ + CO2 + NADH (R00519, EC 1.17.1.9). Catalysed by formate dehydrogenase major subunit: fdhF (MUO15_06010), fdhF (MUO15_19665).
* Formaldehyde => Formate. Formaldehyde + NAD+ + H2O <=> Formate + NADH + H+ (R00604, EC 1.2.1.46). Catalysed by glutathione-independent formaldehyde dehydrogenase: fdhA (MUO15_18850).
* S-(Hydroxymethyl)glutathione => S-Formylglutathione. S-(Hydroxymethyl)glutathione + NAD+ <=> S-Formylglutathione + NADH + H+ (R06983, EC 1.1.1.284). Catalysed by S-(hydroxymethyl)glutathione dehydrogenase / alcohol dehydrogenase: MUO15_08850, MUO15_19770.
